# Add1
Organism: Rattus norvegicus (translated from human by orthology)
Evidence: text mining, prediction, high-throughput screens or automatic expansion of pathway diagrams; not curated as such by hand
Identifier: Q63028
Protein name: Alpha-adducin

Text-mined or predicted regulation:
Phosphorylation at Ser12 by Gsk3b [KEA; PMID 17570479]
Phosphorylation at Ser355 by Gsk3b [KEA; PMID 17570479]
Phosphorylation at Thr358 by Cdk2 [KEA; PMID 17570479]; Gsk3b [KEA; PMID 17570479]; D4A5V8 [KEA; PMID 17570479]
Phosphorylation at Ser586 by Csnk2a2 [KEA; PMID 17570479]
Phosphorylation at Ser724 by Hgf [BEL-Large-Corpus; PMID 17667909]; Prkcb [KEA; PMID 17570479]; Rps6ka3 [KEA; PMID 17570479]